Organism: Leptospira kemamanensis. Proteins placed by automatic annotation (unreviewed entries).

Sub-pathway: 2-oxobutanoate from L-threonine
Step 1 of 1: threonine ammonia-lyase (EC 4.3.1.19). Genes: ilvA (EHQ59_06220, A0A4R9JU20)
  L-threonine = 2-oxobutanoate + NH4(+) [RHEA:22108]

Sub-pathway: L-isoleucine from 2-oxobutanoate
Step 1 of 4: acetolactate synthase (EC 2.2.1.6). Genes: ilvN (EHQ59_08985, A0A4R9JPM2), ilvB (EHQ59_08990, A0A4R9JS04), ilvB (EHQ59_02130, A0A4R9JUS6)
  2 pyruvate + H(+) = (2S)-2-acetolactate + CO2 [RHEA:25249]
Step 2 of 4: ketol-acid reductoisomerase (NADP(+)) (EC 1.1.1.86); ketol-acid reductoisomerase [NAD(P)(+)] (EC 1.1.1.383). Genes: ilvC (EHQ59_01735, A0A4R9JX12)
  (2R)-2,3-dihydroxy-3-methylbutanoate + NADP(+) = (2S)-2-acetolactate + NADPH + H(+) [RHEA:22068]
  (2R,3R)-2,3-dihydroxy-3-methylpentanoate + NADP(+) = (S)-2-ethyl-2-hydroxy-3-oxobutanoate + NADPH + H(+) [RHEA:13493]
Step 3 of 4: dihydroxy-acid dehydratase (EC 4.2.1.9). Genes: ilvD (EHQ59_12680, A0A4R9JR19)
  (2R)-2,3-dihydroxy-3-methylbutanoate = 3-methyl-2-oxobutanoate + H2O [RHEA:24809]
  (2R,3R)-2,3-dihydroxy-3-methylpentanoate = (S)-3-methyl-2-oxopentanoate + H2O [RHEA:27694]
Step 4 of 4: branched-chain-amino-acid transaminase (EC 2.6.1.42). Genes: ilvE (EHQ59_13325, A0A4V3JPY4)
  L-valine + 2-oxoglutarate = 3-methyl-2-oxobutanoate + L-glutamate [RHEA:24813]
  L-isoleucine + 2-oxoglutarate = (S)-3-methyl-2-oxopentanoate + L-glutamate [RHEA:24801]
  L-leucine + 2-oxoglutarate = 4-methyl-2-oxopentanoate + L-glutamate [RHEA:18321]

Pathway: L-isoleucine biosynthesis (amino-acid biosynthesis) in Leptospira kemamanensis.
